# Pasteurella multocida NCTC10322

Carbohydrate-active enzymes of this genome, by CAZy family (locus or protein name [GenBank protein]).
Taxonomy ID: 747
Lineage: cellular organisms; Bacteria; Pseudomonadati; Pseudomonadota; Gammaproteobacteria; Pasteurellales; Pasteurellaceae; Pasteurella
Glycoside Hydrolases (GH) in 15 proteins; GlycosylTransferases (GT) in 41 proteins; Carbohydrate Esterases (CE) in 2 proteins; Carbohydrate-Binding Modules (CBM) in 5 proteins

GH3 (1): SAMEA4521464_01203 (NagZ) [SNV70450.1]
GH13 (1): SAMEA4521464_01279 (TreC) [SNV71415.1]
GH23 (4): SAMEA4521464_01925 (MltC) [SNV79036.1]; SAMEA4521464_00604 (Mltf_1) [SNV62041.1]; SAMEA4521464_01235 (Mltf_2) [SNV70847.1]; SAMEA4521464_00294 (SlT) [SNV58812.1]
GH32 (1): SAMEA4521464_01442 (ScrB) [SNV73590.1]
GH33 (2): SAMEA4521464_00163 (NanB) [SNV57249.1]; SAMEA4521464_00690 (NanH) [SNV63299.1]
GH77 (1): SAMEA4521464_00512 (MalQ) [SNV60949.1]
GH102 (1): SAMEA4521464_00248 (MltA) [SNV58295.1]
GH103 (1): SAMEA4521464_00481 (MltB) [SNV60653.1]
GHnc (1): SAMEA4521464_02047 (YceG) [SNV80870.1]
GT2 (6): SAMEA4521464_00479 [SNV60635.1]; SAMEA4521464_01766 (Hyad_3) [SNV76600.1]; SAMEA4521464_00018 (Hyad_1) [SNV55488.1]; SAMEA4521464_00811 (HyaB) [SNV64814.1]; SAMEA4521464_00480 [SNV60644.1]; SAMEA4521464_01910 (SunS) [SNV78808.1]
GT2+GT2 (1): SAMEA4521464_00809 (Hyad_2) [SNV64792.1]
GT2+GT45 (1): SAMEA4521464_00381 (PglA) [SNV59649.1]
GT4 (4): SAMEA4521464_00157 [SNV57185.1]; SAMEA4521464_00153 [SNV57048.1]; SAMEA4521464_00021 (fragment) [SNV55530.1]; SAMEA4521464_00020 (TagE) (fragment) [SNV55516.1]
GT5 (1): SAMEA4521464_00516 (GlgA) [SNV60998.1]
GT8 (1): SAMEA4521464_00019 (GspA) [SNV55501.1]
GT9 (5): SAMEA4521464_01906 (OpsX) [SNV78750.1]; SAMEA4521464_00014 [SNV55435.1]; SAMEA4521464_01447 (RfaC) [SNV73650.1]; SAMEA4521464_01446 (RfaF) [SNV73639.1]; SAMEA4521464_01895 (RfaQ) [SNV78588.1]
GT19 (1): SAMEA4521464_01304 (LpxB) [SNV71732.1]
GT25 (3): SAMEA4521464_00477 [SNV60619.1]; SAMEA4521464_00015 (LosA) [SNV55449.1]; SAMEA4521464_00017 (Lex1) [SNV55475.1]
GT28 (1): SAMEA4521464_01124 (MurG) [SNV69560.1]
GT30 (1): SAMEA4521464_01909 (WaaA) [SNV78793.1]
GT32 (1): SAMEA4521464_00036 [SNV55742.1]
GT35 (1): SAMEA4521464_00517 (GlgP) [SNV61012.1]
GT42 (2): SAMEA4521464_02152 (fragment) [SNV82369.1]; SAMEA4521464_02151 (fragment) [SNV82358.1]
GT51 (4): SAMEA4521464_00671 (PbpC) [SNV63052.1]; SAMEA4521464_02093 (MrcA) [SNV81663.1]; SAMEA4521464_00421 (MrcB) [SNV60145.1]; SAMEA4521464_00292 (MtgA) [SNV58793.1]
GT52 (1): SAMEA4521464_00476 (LsT) [SNV60610.1]
GT80 (1): SAMEA4521464_01078 [SNV68002.1]
GT107+GT107 (1): SAMEA4521464_00807 (PhyA) [SNV64767.1]
GT119 (2): SAMEA4521464_01364 (RodA) [SNV72453.1]; SAMEA4521464_01125 (FtsW) [SNV69573.1]
GT121 (1): SAMEA4521464_01427 (RfaL) [SNV73405.1]
GT129 (1): SAMEA4521464_00478 [SNV60627.1]
CE9 (1): SAMEA4521464_00914 (NagA) [SNV65902.1]
CE11 (1): SAMEA4521464_01118 (LpxC) [SNV69481.1]
CBM48+GH13 (2): SAMEA4521464_00514 (GlgX) [SNV60973.1]; SAMEA4521464_00513 (GlgB) [SNV60961.1]
CBM50 (1): SAMEA4521464_01329 (YgaU) [SNV72046.1]
CBM50+CBM50 (2): SAMEA4521464_01820 (Lppb_3) [SNV77317.1]; SAMEA4521464_00944 (AmiB) [SNV66255.1]